Organism: Oropetium thomaeum
Source: PlantRegMap (part 2 of 2)
Method: promoter motif matches that lie in conserved elements or pass the FunTFBS conservation filter

Targets with a motif in a conserved element, continued:
Oropetium_20150105_11191 Oropetium_20150105_11193 Oropetium_20150105_11200 Oropetium_20150105_11242 Oropetium_20150105_11250 Oropetium_20150105_11255 Oropetium_20150105_11264 Oropetium_20150105_11265 Oropetium_20150105_11272 Oropetium_20150105_11283 Oropetium_20150105_11287 Oropetium_20150105_11292 Oropetium_20150105_11297 Oropetium_20150105_11324 Oropetium_20150105_11349 Oropetium_20150105_11365 Oropetium_20150105_11377 Oropetium_20150105_11414 Oropetium_20150105_11430 Oropetium_20150105_11437 Oropetium_20150105_11451 Oropetium_20150105_11457 Oropetium_20150105_11459 Oropetium_20150105_11466 Oropetium_20150105_11467
Oropetium_20150105_11471 Oropetium_20150105_11488 Oropetium_20150105_11500 Oropetium_20150105_11517 Oropetium_20150105_11548 Oropetium_20150105_11550 Oropetium_20150105_11552 Oropetium_20150105_11587 Oropetium_20150105_11596 Oropetium_20150105_11616 Oropetium_20150105_11619 Oropetium_20150105_11631 Oropetium_20150105_11642 Oropetium_20150105_11647 Oropetium_20150105_11649 Oropetium_20150105_11650 Oropetium_20150105_11673 Oropetium_20150105_11674 Oropetium_20150105_11688 Oropetium_20150105_11692 Oropetium_20150105_11698 Oropetium_20150105_11711 Oropetium_20150105_11766 Oropetium_20150105_11775 Oropetium_20150105_11791
Oropetium_20150105_11800 Oropetium_20150105_11819 Oropetium_20150105_11843 Oropetium_20150105_11855 Oropetium_20150105_11856 Oropetium_20150105_11873 Oropetium_20150105_11874 Oropetium_20150105_11875 Oropetium_20150105_11882 Oropetium_20150105_11905 Oropetium_20150105_11914 Oropetium_20150105_11916 Oropetium_20150105_11932 Oropetium_20150105_11942 Oropetium_20150105_11945 Oropetium_20150105_11961 Oropetium_20150105_11972 Oropetium_20150105_11986 Oropetium_20150105_12028 Oropetium_20150105_12033 Oropetium_20150105_12056 Oropetium_20150105_12059 Oropetium_20150105_12103 Oropetium_20150105_12108 Oropetium_20150105_12109
Oropetium_20150105_12165 Oropetium_20150105_12187 Oropetium_20150105_12192 Oropetium_20150105_12205 Oropetium_20150105_12246 Oropetium_20150105_12250 Oropetium_20150105_12251 Oropetium_20150105_12259 Oropetium_20150105_12290 Oropetium_20150105_12309 Oropetium_20150105_12313 Oropetium_20150105_12321 Oropetium_20150105_12409 Oropetium_20150105_12430 Oropetium_20150105_12431 Oropetium_20150105_12432 Oropetium_20150105_12442 Oropetium_20150105_12450 Oropetium_20150105_12452 Oropetium_20150105_12460 Oropetium_20150105_12461 Oropetium_20150105_12468 Oropetium_20150105_12487 Oropetium_20150105_12511 Oropetium_20150105_12512
Oropetium_20150105_12521 Oropetium_20150105_12527 Oropetium_20150105_12529 Oropetium_20150105_12530 Oropetium_20150105_12539 Oropetium_20150105_12560 Oropetium_20150105_12606 Oropetium_20150105_12613 Oropetium_20150105_12623 Oropetium_20150105_12653 Oropetium_20150105_12658 Oropetium_20150105_12681 Oropetium_20150105_12682 Oropetium_20150105_12721 Oropetium_20150105_12771 Oropetium_20150105_12772 Oropetium_20150105_12773 Oropetium_20150105_12785 Oropetium_20150105_12796 Oropetium_20150105_12810 Oropetium_20150105_12825 Oropetium_20150105_12831 Oropetium_20150105_12849 Oropetium_20150105_12856 Oropetium_20150105_12859
Oropetium_20150105_12861 Oropetium_20150105_12894 Oropetium_20150105_12907 Oropetium_20150105_12908 Oropetium_20150105_12926 Oropetium_20150105_12936 Oropetium_20150105_12947 Oropetium_20150105_12959 Oropetium_20150105_12967 Oropetium_20150105_12971 Oropetium_20150105_13017 Oropetium_20150105_13018 Oropetium_20150105_13020 Oropetium_20150105_13023 Oropetium_20150105_13032 Oropetium_20150105_13041 Oropetium_20150105_13059 Oropetium_20150105_13070 Oropetium_20150105_13075 Oropetium_20150105_13096 Oropetium_20150105_13122 Oropetium_20150105_13128 Oropetium_20150105_13136 Oropetium_20150105_13155 Oropetium_20150105_13165
Oropetium_20150105_13178 Oropetium_20150105_13250 Oropetium_20150105_13262 Oropetium_20150105_13270 Oropetium_20150105_13304 Oropetium_20150105_13305 Oropetium_20150105_13358 Oropetium_20150105_13359 Oropetium_20150105_13364 Oropetium_20150105_13370 Oropetium_20150105_13371 Oropetium_20150105_13385 Oropetium_20150105_13387 Oropetium_20150105_13438 Oropetium_20150105_13445 Oropetium_20150105_13452 Oropetium_20150105_13462 Oropetium_20150105_13510 Oropetium_20150105_13527 Oropetium_20150105_13528 Oropetium_20150105_13577 Oropetium_20150105_13585 Oropetium_20150105_13609 Oropetium_20150105_13616 Oropetium_20150105_13630
Oropetium_20150105_13631 Oropetium_20150105_13650 Oropetium_20150105_13664 Oropetium_20150105_13689 Oropetium_20150105_13714 Oropetium_20150105_13715 Oropetium_20150105_13759 Oropetium_20150105_13770 Oropetium_20150105_13773 Oropetium_20150105_13804 Oropetium_20150105_13816 Oropetium_20150105_13817 Oropetium_20150105_13844 Oropetium_20150105_13882 Oropetium_20150105_13889 Oropetium_20150105_13915 Oropetium_20150105_13932 Oropetium_20150105_13935 Oropetium_20150105_13957 Oropetium_20150105_13970 Oropetium_20150105_14003 Oropetium_20150105_14004 Oropetium_20150105_14047 Oropetium_20150105_14053 Oropetium_20150105_14062
Oropetium_20150105_14071 Oropetium_20150105_14123 Oropetium_20150105_14139 Oropetium_20150105_14140 Oropetium_20150105_14155 Oropetium_20150105_14172 Oropetium_20150105_14182 Oropetium_20150105_14183 Oropetium_20150105_14193 Oropetium_20150105_14212 Oropetium_20150105_14225 Oropetium_20150105_14238 Oropetium_20150105_14239 Oropetium_20150105_14241 Oropetium_20150105_14262 Oropetium_20150105_14268 Oropetium_20150105_14280 Oropetium_20150105_14313 Oropetium_20150105_14316 Oropetium_20150105_14321 Oropetium_20150105_14330 Oropetium_20150105_14350 Oropetium_20150105_14362 Oropetium_20150105_14386 Oropetium_20150105_14420
Oropetium_20150105_14438 Oropetium_20150105_14439 Oropetium_20150105_14443 Oropetium_20150105_14462 Oropetium_20150105_14490 Oropetium_20150105_14547 Oropetium_20150105_14562 Oropetium_20150105_14593 Oropetium_20150105_14597 Oropetium_20150105_14599 Oropetium_20150105_14609 Oropetium_20150105_14619 Oropetium_20150105_14635 Oropetium_20150105_14646 Oropetium_20150105_14647 Oropetium_20150105_14663 Oropetium_20150105_14683 Oropetium_20150105_14714 Oropetium_20150105_14715 Oropetium_20150105_14744 Oropetium_20150105_14751 Oropetium_20150105_14771 Oropetium_20150105_14872 Oropetium_20150105_14948 Oropetium_20150105_14993
Oropetium_20150105_14998 Oropetium_20150105_15006 Oropetium_20150105_15008 Oropetium_20150105_15011 Oropetium_20150105_15014 Oropetium_20150105_15025 Oropetium_20150105_15041 Oropetium_20150105_15051 Oropetium_20150105_15086 Oropetium_20150105_15184 Oropetium_20150105_15189 Oropetium_20150105_15223 Oropetium_20150105_15224 Oropetium_20150105_15261 Oropetium_20150105_15268 Oropetium_20150105_15281 Oropetium_20150105_15288 Oropetium_20150105_15331 Oropetium_20150105_15332 Oropetium_20150105_15342 Oropetium_20150105_15343 Oropetium_20150105_15380 Oropetium_20150105_15386 Oropetium_20150105_15413 Oropetium_20150105_15430
Oropetium_20150105_15455 Oropetium_20150105_15457 Oropetium_20150105_15501 Oropetium_20150105_15557 Oropetium_20150105_15558 Oropetium_20150105_15572 Oropetium_20150105_15590 Oropetium_20150105_15591 Oropetium_20150105_15607 Oropetium_20150105_15623 Oropetium_20150105_15673 Oropetium_20150105_15708 Oropetium_20150105_15716 Oropetium_20150105_15751 Oropetium_20150105_15769 Oropetium_20150105_15770 Oropetium_20150105_15778 Oropetium_20150105_15792 Oropetium_20150105_15797 Oropetium_20150105_15811 Oropetium_20150105_15814 Oropetium_20150105_15816 Oropetium_20150105_15826 Oropetium_20150105_15832 Oropetium_20150105_15853
Oropetium_20150105_15857 Oropetium_20150105_15866 Oropetium_20150105_15867 Oropetium_20150105_15876 Oropetium_20150105_15909 Oropetium_20150105_15912 Oropetium_20150105_15918 Oropetium_20150105_15919 Oropetium_20150105_15920 Oropetium_20150105_15927 Oropetium_20150105_15936 Oropetium_20150105_15941 Oropetium_20150105_15942 Oropetium_20150105_15958 Oropetium_20150105_15967 Oropetium_20150105_15985 Oropetium_20150105_16009 Oropetium_20150105_16020 Oropetium_20150105_16024 Oropetium_20150105_16029 Oropetium_20150105_16045 Oropetium_20150105_16047 Oropetium_20150105_16053 Oropetium_20150105_16085 Oropetium_20150105_16087
Oropetium_20150105_16186 Oropetium_20150105_16193 Oropetium_20150105_16198 Oropetium_20150105_16241 Oropetium_20150105_16263 Oropetium_20150105_16304 Oropetium_20150105_16336 Oropetium_20150105_16365 Oropetium_20150105_16373 Oropetium_20150105_16379 Oropetium_20150105_16383 Oropetium_20150105_16385 Oropetium_20150105_16414 Oropetium_20150105_16459 Oropetium_20150105_16462 Oropetium_20150105_16477 Oropetium_20150105_16494 Oropetium_20150105_16519 Oropetium_20150105_16526 Oropetium_20150105_16554 Oropetium_20150105_16588 Oropetium_20150105_16595 Oropetium_20150105_16597 Oropetium_20150105_16604 Oropetium_20150105_16609
Oropetium_20150105_16622 Oropetium_20150105_16685 Oropetium_20150105_16706 Oropetium_20150105_16721 Oropetium_20150105_16757 Oropetium_20150105_16770 Oropetium_20150105_16772 Oropetium_20150105_16781 Oropetium_20150105_16788 Oropetium_20150105_16793 Oropetium_20150105_16797 Oropetium_20150105_16828 Oropetium_20150105_16838 Oropetium_20150105_16839 Oropetium_20150105_16899 Oropetium_20150105_16908 Oropetium_20150105_16911 Oropetium_20150105_16933 Oropetium_20150105_16934 Oropetium_20150105_16951 Oropetium_20150105_16961 Oropetium_20150105_16975 Oropetium_20150105_16976 Oropetium_20150105_17006 Oropetium_20150105_17013
Oropetium_20150105_17056 Oropetium_20150105_17059 Oropetium_20150105_17070 Oropetium_20150105_17078 Oropetium_20150105_17079 Oropetium_20150105_17104 Oropetium_20150105_17119 Oropetium_20150105_17125 Oropetium_20150105_17132 Oropetium_20150105_17140 Oropetium_20150105_17142 Oropetium_20150105_17157 Oropetium_20150105_17204 Oropetium_20150105_17208 Oropetium_20150105_17224 Oropetium_20150105_17227 Oropetium_20150105_17232 Oropetium_20150105_17233 Oropetium_20150105_17243 Oropetium_20150105_17247 Oropetium_20150105_17254 Oropetium_20150105_17266 Oropetium_20150105_17288 Oropetium_20150105_17306 Oropetium_20150105_17307
Oropetium_20150105_17322 Oropetium_20150105_17328 Oropetium_20150105_17329 Oropetium_20150105_17338 Oropetium_20150105_17339 Oropetium_20150105_17350 Oropetium_20150105_17361 Oropetium_20150105_17387 Oropetium_20150105_17388 Oropetium_20150105_17389 Oropetium_20150105_17390 Oropetium_20150105_17391 Oropetium_20150105_17393 Oropetium_20150105_17399 Oropetium_20150105_17404 Oropetium_20150105_17408 Oropetium_20150105_17409 Oropetium_20150105_17410 Oropetium_20150105_17455 Oropetium_20150105_17460 Oropetium_20150105_17467 Oropetium_20150105_17470 Oropetium_20150105_17531 Oropetium_20150105_17560 Oropetium_20150105_17576
Oropetium_20150105_17581 Oropetium_20150105_17606 Oropetium_20150105_17612 Oropetium_20150105_17663 Oropetium_20150105_17671 Oropetium_20150105_17681 Oropetium_20150105_17697 Oropetium_20150105_17699 Oropetium_20150105_17701 Oropetium_20150105_17714 Oropetium_20150105_17721 Oropetium_20150105_17757 Oropetium_20150105_17761 Oropetium_20150105_17762 Oropetium_20150105_17807 Oropetium_20150105_17808 Oropetium_20150105_17852 Oropetium_20150105_17871 Oropetium_20150105_17887 Oropetium_20150105_17889 Oropetium_20150105_17899 Oropetium_20150105_17900 Oropetium_20150105_17908 Oropetium_20150105_17909 Oropetium_20150105_17910
Oropetium_20150105_17926 Oropetium_20150105_17931 Oropetium_20150105_17935 Oropetium_20150105_17970 Oropetium_20150105_17971 Oropetium_20150105_17981 Oropetium_20150105_17984 Oropetium_20150105_17989 Oropetium_20150105_17990 Oropetium_20150105_18021 Oropetium_20150105_18023 Oropetium_20150105_18034 Oropetium_20150105_18113 Oropetium_20150105_18119 Oropetium_20150105_18126 Oropetium_20150105_18127 Oropetium_20150105_18130 Oropetium_20150105_18140 Oropetium_20150105_18173 Oropetium_20150105_18181 Oropetium_20150105_18185 Oropetium_20150105_18189 Oropetium_20150105_18194 Oropetium_20150105_18197 Oropetium_20150105_18202
Oropetium_20150105_18210 Oropetium_20150105_18211 Oropetium_20150105_18223 Oropetium_20150105_18232 Oropetium_20150105_18255 Oropetium_20150105_18270 Oropetium_20150105_18309 Oropetium_20150105_18329 Oropetium_20150105_18330 Oropetium_20150105_18339 Oropetium_20150105_18357 Oropetium_20150105_18358 Oropetium_20150105_18377 Oropetium_20150105_18381 Oropetium_20150105_18388 Oropetium_20150105_18417 Oropetium_20150105_18443 Oropetium_20150105_18463 Oropetium_20150105_18483 Oropetium_20150105_18495 Oropetium_20150105_18507 Oropetium_20150105_18536 Oropetium_20150105_18537 Oropetium_20150105_18557 Oropetium_20150105_18563
Oropetium_20150105_18602 Oropetium_20150105_18607 Oropetium_20150105_18610 Oropetium_20150105_18619 Oropetium_20150105_18633 Oropetium_20150105_18634 Oropetium_20150105_18646 Oropetium_20150105_18652 Oropetium_20150105_18656 Oropetium_20150105_18659 Oropetium_20150105_18660 Oropetium_20150105_18662 Oropetium_20150105_18668 Oropetium_20150105_18669 Oropetium_20150105_18674 Oropetium_20150105_18717 Oropetium_20150105_18746 Oropetium_20150105_18760 Oropetium_20150105_18765 Oropetium_20150105_18772 Oropetium_20150105_18778 Oropetium_20150105_18792 Oropetium_20150105_18797 Oropetium_20150105_18810 Oropetium_20150105_18824
Oropetium_20150105_18847 Oropetium_20150105_18858 Oropetium_20150105_18867 Oropetium_20150105_18875 Oropetium_20150105_18896 Oropetium_20150105_18924 Oropetium_20150105_18932 Oropetium_20150105_18951 Oropetium_20150105_18952 Oropetium_20150105_18953 Oropetium_20150105_18959 Oropetium_20150105_18964 Oropetium_20150105_18975 Oropetium_20150105_18987 Oropetium_20150105_18988 Oropetium_20150105_18995 Oropetium_20150105_19008 Oropetium_20150105_19020 Oropetium_20150105_19045 Oropetium_20150105_19106 Oropetium_20150105_19151 Oropetium_20150105_19158 Oropetium_20150105_19183 Oropetium_20150105_19184 Oropetium_20150105_19198
Oropetium_20150105_19229 Oropetium_20150105_19230 Oropetium_20150105_19232 Oropetium_20150105_19236 Oropetium_20150105_19251 Oropetium_20150105_19256 Oropetium_20150105_19275 Oropetium_20150105_19293 Oropetium_20150105_19305 Oropetium_20150105_19313 Oropetium_20150105_19333 Oropetium_20150105_19373 Oropetium_20150105_19396 Oropetium_20150105_19403 Oropetium_20150105_19405 Oropetium_20150105_19407 Oropetium_20150105_19412 Oropetium_20150105_19426 Oropetium_20150105_19443 Oropetium_20150105_19445 Oropetium_20150105_19447 Oropetium_20150105_19475 Oropetium_20150105_19480 Oropetium_20150105_19481 Oropetium_20150105_19501
Oropetium_20150105_19502 Oropetium_20150105_19507 Oropetium_20150105_19521 Oropetium_20150105_19531 Oropetium_20150105_19543 Oropetium_20150105_19550 Oropetium_20150105_19576 Oropetium_20150105_19578 Oropetium_20150105_19595 Oropetium_20150105_19602 Oropetium_20150105_19613 Oropetium_20150105_19621 Oropetium_20150105_19650 Oropetium_20150105_19661 Oropetium_20150105_19690 Oropetium_20150105_19705 Oropetium_20150105_19719 Oropetium_20150105_19757 Oropetium_20150105_19760 Oropetium_20150105_19768 Oropetium_20150105_19779 Oropetium_20150105_19796 Oropetium_20150105_19831 Oropetium_20150105_19848 Oropetium_20150105_19859
Oropetium_20150105_19919 Oropetium_20150105_19927 Oropetium_20150105_19928 Oropetium_20150105_19937 Oropetium_20150105_19970 Oropetium_20150105_19991 Oropetium_20150105_19996 Oropetium_20150105_20023 Oropetium_20150105_20042 Oropetium_20150105_20052 Oropetium_20150105_20071 Oropetium_20150105_20087 Oropetium_20150105_20094 Oropetium_20150105_20095 Oropetium_20150105_20103 Oropetium_20150105_20106 Oropetium_20150105_20118 Oropetium_20150105_20124 Oropetium_20150105_20128 Oropetium_20150105_20135 Oropetium_20150105_20139 Oropetium_20150105_20142 Oropetium_20150105_20144 Oropetium_20150105_20148 Oropetium_20150105_20158
Oropetium_20150105_20162 Oropetium_20150105_20171 Oropetium_20150105_20174 Oropetium_20150105_20179 Oropetium_20150105_20181 Oropetium_20150105_20189 Oropetium_20150105_20202 Oropetium_20150105_20204 Oropetium_20150105_20210 Oropetium_20150105_20213 Oropetium_20150105_20236 Oropetium_20150105_20253 Oropetium_20150105_20261 Oropetium_20150105_20282 Oropetium_20150105_20305 Oropetium_20150105_20347 Oropetium_20150105_20425 Oropetium_20150105_20430 Oropetium_20150105_20435 Oropetium_20150105_20461 Oropetium_20150105_20494 Oropetium_20150105_20495 Oropetium_20150105_20499 Oropetium_20150105_20552 Oropetium_20150105_20596
Oropetium_20150105_20620 Oropetium_20150105_20633 Oropetium_20150105_20652 Oropetium_20150105_20660 Oropetium_20150105_20698 Oropetium_20150105_20699 Oropetium_20150105_20748 Oropetium_20150105_20750 Oropetium_20150105_20752 Oropetium_20150105_20755 Oropetium_20150105_20765 Oropetium_20150105_20781 Oropetium_20150105_20784 Oropetium_20150105_20790 Oropetium_20150105_20824 Oropetium_20150105_20837 Oropetium_20150105_20841 Oropetium_20150105_20845 Oropetium_20150105_20849 Oropetium_20150105_20868 Oropetium_20150105_20875 Oropetium_20150105_20878 Oropetium_20150105_20939 Oropetium_20150105_20952 Oropetium_20150105_20961
Oropetium_20150105_20974 Oropetium_20150105_20993 Oropetium_20150105_20999 Oropetium_20150105_21001 Oropetium_20150105_21002 Oropetium_20150105_21092 Oropetium_20150105_21096 Oropetium_20150105_21098 Oropetium_20150105_21100 Oropetium_20150105_21117 Oropetium_20150105_21124 Oropetium_20150105_21137 Oropetium_20150105_21139 Oropetium_20150105_21140 Oropetium_20150105_21148 Oropetium_20150105_21153 Oropetium_20150105_21158 Oropetium_20150105_21170 Oropetium_20150105_21199 Oropetium_20150105_21205 Oropetium_20150105_21219 Oropetium_20150105_21222 Oropetium_20150105_21231 Oropetium_20150105_21233 Oropetium_20150105_21240
Oropetium_20150105_21283 Oropetium_20150105_21284 Oropetium_20150105_21320 Oropetium_20150105_21326 Oropetium_20150105_21336 Oropetium_20150105_21346 Oropetium_20150105_21359 Oropetium_20150105_21365 Oropetium_20150105_21374 Oropetium_20150105_21376 Oropetium_20150105_21386 Oropetium_20150105_21398 Oropetium_20150105_21399 Oropetium_20150105_21448 Oropetium_20150105_21467 Oropetium_20150105_21476 Oropetium_20150105_21578 Oropetium_20150105_21603 Oropetium_20150105_21605 Oropetium_20150105_21620 Oropetium_20150105_21626 Oropetium_20150105_21636 Oropetium_20150105_21637 Oropetium_20150105_21639 Oropetium_20150105_21664
Oropetium_20150105_21711 Oropetium_20150105_21763 Oropetium_20150105_21768 Oropetium_20150105_21787 Oropetium_20150105_21793 Oropetium_20150105_21824 Oropetium_20150105_21847 Oropetium_20150105_21856 Oropetium_20150105_21859 Oropetium_20150105_21860 Oropetium_20150105_21861 Oropetium_20150105_21888 Oropetium_20150105_21926 Oropetium_20150105_21979 Oropetium_20150105_21981 Oropetium_20150105_21984 Oropetium_20150105_22009 Oropetium_20150105_22019 Oropetium_20150105_22031 Oropetium_20150105_22057 Oropetium_20150105_22061 Oropetium_20150105_22062 Oropetium_20150105_22078 Oropetium_20150105_22085 Oropetium_20150105_22102
Oropetium_20150105_22171 Oropetium_20150105_22172 Oropetium_20150105_22193 Oropetium_20150105_22194 Oropetium_20150105_22196 Oropetium_20150105_22209 Oropetium_20150105_22228 Oropetium_20150105_22233 Oropetium_20150105_22266 Oropetium_20150105_22277 Oropetium_20150105_22321 Oropetium_20150105_22341 Oropetium_20150105_22346 Oropetium_20150105_22347 Oropetium_20150105_22372 Oropetium_20150105_22460 Oropetium_20150105_22462 Oropetium_20150105_22476 Oropetium_20150105_22478 Oropetium_20150105_22505 Oropetium_20150105_22533 Oropetium_20150105_22534 Oropetium_20150105_22550 Oropetium_20150105_22557 Oropetium_20150105_22570
Oropetium_20150105_22609 Oropetium_20150105_22627 Oropetium_20150105_22659 Oropetium_20150105_22670 Oropetium_20150105_22674 Oropetium_20150105_22676 Oropetium_20150105_22682 Oropetium_20150105_22696 Oropetium_20150105_22710 Oropetium_20150105_22769 Oropetium_20150105_22815 Oropetium_20150105_22821 Oropetium_20150105_22871 Oropetium_20150105_22885 Oropetium_20150105_22931 Oropetium_20150105_22959 Oropetium_20150105_22972 Oropetium_20150105_22976 Oropetium_20150105_22978 Oropetium_20150105_23008 Oropetium_20150105_23015 Oropetium_20150105_23037 Oropetium_20150105_23100 Oropetium_20150105_23116 Oropetium_20150105_23131
Oropetium_20150105_23171 Oropetium_20150105_23173 Oropetium_20150105_23175 Oropetium_20150105_23180 Oropetium_20150105_23195 Oropetium_20150105_23236 Oropetium_20150105_23241 Oropetium_20150105_23274 Oropetium_20150105_23304 Oropetium_20150105_23319 Oropetium_20150105_23334 Oropetium_20150105_23368 Oropetium_20150105_23374 Oropetium_20150105_23404 Oropetium_20150105_23454 Oropetium_20150105_23463 Oropetium_20150105_23482 Oropetium_20150105_23487 Oropetium_20150105_23540 Oropetium_20150105_23543 Oropetium_20150105_23554 Oropetium_20150105_23559 Oropetium_20150105_23560 Oropetium_20150105_23571 Oropetium_20150105_23576
Oropetium_20150105_23582 Oropetium_20150105_23586 Oropetium_20150105_23603 Oropetium_20150105_23639 Oropetium_20150105_23666 Oropetium_20150105_23667 Oropetium_20150105_23679 Oropetium_20150105_23687 Oropetium_20150105_23707 Oropetium_20150105_23721 Oropetium_20150105_23764 Oropetium_20150105_23775 Oropetium_20150105_23808 Oropetium_20150105_23824 Oropetium_20150105_23848 Oropetium_20150105_23850 Oropetium_20150105_23876 Oropetium_20150105_23910 Oropetium_20150105_23915 Oropetium_20150105_23916 Oropetium_20150105_23935 Oropetium_20150105_23974 Oropetium_20150105_23990 Oropetium_20150105_23991 Oropetium_20150105_24009
Oropetium_20150105_24010 Oropetium_20150105_24017 Oropetium_20150105_24026 Oropetium_20150105_24027 Oropetium_20150105_24033 Oropetium_20150105_24034 Oropetium_20150105_24035 Oropetium_20150105_24042 Oropetium_20150105_24043 Oropetium_20150105_24059 Oropetium_20150105_24061 Oropetium_20150105_24067 Oropetium_20150105_24072 Oropetium_20150105_24087 Oropetium_20150105_24091 Oropetium_20150105_24109 Oropetium_20150105_24114 Oropetium_20150105_24115 Oropetium_20150105_24116 Oropetium_20150105_24125 Oropetium_20150105_24163 Oropetium_20150105_24174 Oropetium_20150105_24186 Oropetium_20150105_24187 Oropetium_20150105_24255
Oropetium_20150105_24266 Oropetium_20150105_24287 Oropetium_20150105_24290 Oropetium_20150105_24338 Oropetium_20150105_24347 Oropetium_20150105_24353 Oropetium_20150105_24360 Oropetium_20150105_24374 Oropetium_20150105_24391 Oropetium_20150105_24396 Oropetium_20150105_24400 Oropetium_20150105_24407 Oropetium_20150105_24466 Oropetium_20150105_24561 Oropetium_20150105_24562 Oropetium_20150105_24595 Oropetium_20150105_24596 Oropetium_20150105_24666 Oropetium_20150105_24702 Oropetium_20150105_24771 Oropetium_20150105_24778 Oropetium_20150105_24788 Oropetium_20150105_24795 Oropetium_20150105_24799 Oropetium_20150105_24807
Oropetium_20150105_24831 Oropetium_20150105_24832 Oropetium_20150105_24862 Oropetium_20150105_24867 Oropetium_20150105_24893 Oropetium_20150105_24897 Oropetium_20150105_24902 Oropetium_20150105_24906 Oropetium_20150105_24913 Oropetium_20150105_24925 Oropetium_20150105_24931 Oropetium_20150105_24954 Oropetium_20150105_24959 Oropetium_20150105_24983 Oropetium_20150105_25039 Oropetium_20150105_25057 Oropetium_20150105_25065 Oropetium_20150105_25070 Oropetium_20150105_25101 Oropetium_20150105_25114 Oropetium_20150105_25129 Oropetium_20150105_25140 Oropetium_20150105_25141 Oropetium_20150105_25144 Oropetium_20150105_25164
Oropetium_20150105_25189 Oropetium_20150105_25241 Oropetium_20150105_25279 Oropetium_20150105_25309 Oropetium_20150105_25316 Oropetium_20150105_25336 Oropetium_20150105_25337 Oropetium_20150105_25348 Oropetium_20150105_25349 Oropetium_20150105_25357 Oropetium_20150105_25374 Oropetium_20150105_25379 Oropetium_20150105_25406 Oropetium_20150105_25453 Oropetium_20150105_25476 Oropetium_20150105_25484 Oropetium_20150105_25518 Oropetium_20150105_25529 Oropetium_20150105_25535 Oropetium_20150105_25543 Oropetium_20150105_25559 Oropetium_20150105_25560 Oropetium_20150105_25601 Oropetium_20150105_25608 Oropetium_20150105_25631
Oropetium_20150105_25637 Oropetium_20150105_25701 Oropetium_20150105_25703 Oropetium_20150105_25714 Oropetium_20150105_25727 Oropetium_20150105_25733 Oropetium_20150105_25734 Oropetium_20150105_25741 Oropetium_20150105_25751 Oropetium_20150105_25758 Oropetium_20150105_25768 Oropetium_20150105_25793 Oropetium_20150105_25819 Oropetium_20150105_25821 Oropetium_20150105_25840 Oropetium_20150105_25887 Oropetium_20150105_25889 Oropetium_20150105_25893 Oropetium_20150105_25896 Oropetium_20150105_25904 Oropetium_20150105_25909 Oropetium_20150105_25920 Oropetium_20150105_25921 Oropetium_20150105_25972 Oropetium_20150105_25982
Oropetium_20150105_25983 Oropetium_20150105_26072 Oropetium_20150105_26175 Oropetium_20150105_26186 Oropetium_20150105_26190 Oropetium_20150105_26225 Oropetium_20150105_26228 Oropetium_20150105_26244 Oropetium_20150105_26263 Oropetium_20150105_26304 Oropetium_20150105_26325 Oropetium_20150105_26340 Oropetium_20150105_26343 Oropetium_20150105_26348 Oropetium_20150105_26349 Oropetium_20150105_26351 Oropetium_20150105_26390 Oropetium_20150105_26392 Oropetium_20150105_26424 Oropetium_20150105_26444 Oropetium_20150105_26449 Oropetium_20150105_26477 Oropetium_20150105_26520 Oropetium_20150105_26559 Oropetium_20150105_26577
Oropetium_20150105_26601 Oropetium_20150105_26621 Oropetium_20150105_26637 Oropetium_20150105_26638 Oropetium_20150105_26647 Oropetium_20150105_26651 Oropetium_20150105_26658 Oropetium_20150105_26674 Oropetium_20150105_26701 Oropetium_20150105_26728 Oropetium_20150105_26752 Oropetium_20150105_26754 Oropetium_20150105_26758 Oropetium_20150105_26763 Oropetium_20150105_26764 Oropetium_20150105_26823 Oropetium_20150105_26826 Oropetium_20150105_26850 Oropetium_20150105_26862 Oropetium_20150105_26863 Oropetium_20150105_26890 Oropetium_20150105_26904 Oropetium_20150105_26919 Oropetium_20150105_26932 Oropetium_20150105_26936
Oropetium_20150105_26943 Oropetium_20150105_26945 Oropetium_20150105_26947 Oropetium_20150105_26948 Oropetium_20150105_26971 Oropetium_20150105_26974 Oropetium_20150105_26978 Oropetium_20150105_27020 Oropetium_20150105_27058 Oropetium_20150105_27073 Oropetium_20150105_27095 Oropetium_20150105_27118 Oropetium_20150105_27120 Oropetium_20150105_27136 Oropetium_20150105_27149 Oropetium_20150105_27160 Oropetium_20150105_27161 Oropetium_20150105_27168 Oropetium_20150105_27240 Oropetium_20150105_27241 Oropetium_20150105_27264 Oropetium_20150105_27269 Oropetium_20150105_27298 Oropetium_20150105_27338 Oropetium_20150105_27341
Oropetium_20150105_27387 Oropetium_20150105_27396 Oropetium_20150105_27455 Oropetium_20150105_27457 Oropetium_20150105_27458 Oropetium_20150105_27460 Oropetium_20150105_27463 Oropetium_20150105_27466 Oropetium_20150105_27472 Oropetium_20150105_27487 Oropetium_20150105_27509 Oropetium_20150105_27572 Oropetium_20150105_27590 Oropetium_20150105_27591 Oropetium_20150105_27592 Oropetium_20150105_27610 Oropetium_20150105_27624 Oropetium_20150105_27632 Oropetium_20150105_27633 Oropetium_20150105_27636 Oropetium_20150105_27643 Oropetium_20150105_27645 Oropetium_20150105_27664 Oropetium_20150105_27687 Oropetium_20150105_27688
Oropetium_20150105_27693 Oropetium_20150105_27705 Oropetium_20150105_27713 Oropetium_20150105_27744 Oropetium_20150105_27776 Oropetium_20150105_27799 Oropetium_20150105_27811 Oropetium_20150105_27817 Oropetium_20150105_27827 Oropetium_20150105_27836 Oropetium_20150105_27866 Oropetium_20150105_27934 Oropetium_20150105_27942 Oropetium_20150105_27961 Oropetium_20150105_27994 Oropetium_20150105_27996 Oropetium_20150105_28013 Oropetium_20150105_28024 Oropetium_20150105_28025 Oropetium_20150105_28072 Oropetium_20150105_28079 Oropetium_20150105_28088 Oropetium_20150105_28089 Oropetium_20150105_28090 Oropetium_20150105_28108
Oropetium_20150105_28111 Oropetium_20150105_28127 Oropetium_20150105_28128 Oropetium_20150105_28144 Oropetium_20150105_28159 Oropetium_20150105_28166 Oropetium_20150105_28189 Oropetium_20150105_28213 Oropetium_20150105_28255 Oropetium_20150105_28257 Oropetium_20150105_28261 Oropetium_20150105_28265 Oropetium_20150105_28302 Oropetium_20150105_28317 Oropetium_20150105_28359 Oropetium_20150105_28380 Oropetium_20150105_28396 Oropetium_20150105_28405

Regulon: Oropetium_20150105_04419 targets
